# Quorum sensing - Thioalkalivibrio sp. K90mix
KEGG pathway tkm02024
Organism: Thioalkalivibrio sp. K90mix (Prokaryotes > Bacteria > other Gammaproteobacteria > Thioalkalivibrio)
The steps and any description are KEGG's general ones. This genome's genes are matched to them by orthology.
Class: Cellular Processes > Cellular community - prokaryotes

Quorum sensing (QS) is a regulatory system that allows bacteria to share information about cell density and adjust gene expression accordingly. All QS bacteria produce and release chemical signal molecules called autoinducers (AIs) that increase in concentration as a function of cell density. The most commonly studied AIs belong to one of the following three categories: acylated homoserine lactones, also referred to as AI-1, used by Gram-negative bacteria; peptide signals, used by Gram-positive bacteria; and AI-2, used by both Gram-negative and Gram-positive bacteria. QS can be divided into at least 4 steps: production of AIs by the bacterial cell; release of AIs, either actively or passively, into the surrounding environment; recognition of AIs by specific receptors; and leading to changes in gene regulation once they exceed a threshold concentration. The processes controlled by QS include virulence, competence, conjugation, antibiotic production, motility, sporulation, and biofilm formation.

Interactions and regulation (reference wiring, genes placed by orthology)
* Key: -> activation, -| inhibition, => induced expression, =| repressed expression, --- binding, -+- dissociation, ..> indirect effect, -/- lost interaction, ... state change.
* TK90_2357 [crp]/TK90_0760 [crp] => TK90_2432 [zur]

Genes
* TK90_0496: RNA chaperone Hfq [K03666]
* TK90_2362: anthranilate synthase component I [K01657; EC 4.1.3.27]
* TK90_2361: glutamine amidotransferase of anthranilate synthase [K01658; EC 4.1.3.27]
* TK90_0379: phospho-2-dehydro-3-deoxyheptonate aldolase [K01626; EC 2.5.1.54]
* TK90_2818: Conjugal transfer protein TrbC [K20528]
* TK90_2819: Conjugal transfer protein TrbC [K20528]
* TK90_2820: conserved hypothetical protein [K20529]
* TK90_2821: type IV secretory pathway VirB4 components-like protein [K20530; EC 7.4.2.8]
* TK90_2824: Type IV secretory pathway TrbF protein-like protein [K20531]
* TK90_2825: Conjugal transfer protein TrbG/VirB9/CagX [K20532]
* TK90_2826: conjugation TrbI family protein [K20533]
* TK90_1313: conserved hypothetical protein [K20276]
* TK90_0673: AMP-dependent synthetase and ligase [K01897; EC 6.2.1.3]
* TK90_2357: transcriptional regulator, Crp/Fnr family [K10914]
* TK90_0760: putative transcriptional regulator, Crp/Fnr family [K10914]
* TK90_2432: ferric uptake regulator, Fur family [K09823]
* TK90_1278: GTP cyclohydrolase II [K01497; EC 3.5.4.25]
* TK90_1885: riboflavin biosynthesis protein RibD [K11752; EC 3.5.4.26, 1.1.1.193]
* TK90_1919: RND efflux system, outer membrane lipoprotein, NodT family [K18139]
* TK90_1620: RND efflux system, outer membrane lipoprotein, NodT family [K18139]
* TK90_0599: extracellular solute-binding protein family 5 [K02035]
* TK90_0600: binding-protein-dependent transport systems inner membrane component [K02033]
* TK90_0601: binding-protein-dependent transport systems inner membrane component [K02034]
* TK90_0602: ABC transporter related protein [K02031, K02032]
* TK90_2600: membrane protein insertase, YidC/Oxa1 family [K03217]
* TK90_2182: preprotein translocase, SecE subunit [K03073]
* TK90_0707: preprotein translocase, SecG subunit [K03075]
* TK90_2149: preprotein translocase, SecY subunit [K03076]
* TK90_1304: preprotein translocase, YajC subunit [K03210]
* TK90_2191: preprotein translocase, SecA subunit [K03070; EC 7.4.2.8]
* TK90_0170: signal recognition particle-docking protein FtsY [K03110]
* TK90_2025: protein-export protein SecB [K03071]
* TK90_0426: signal recognition particle protein [K03106; EC 3.6.5.4]
